Organism: Oryza alta
Source: MapMan bin assignment (PLAZA 5.0)

Genes assigned to this bin (2):
- GWHGAZTO003726
- GWHGAZTO056099

MapMan bin: Cell cycle organisation > germline development > embryogenesis > regulatory factor (GEX3)
Identifier: 13.7.4.2
Parent bin: Cell cycle organisation > germline development > embryogenesis
